# Protein modification > phosphorylation > TKL protein kinase superfamily > protein kinase (PERK)

Organism: Carica papaya
Source: MapMan bin assignment (PLAZA 5.0)

Genes assigned to this bin (5):
- Cpa.g.sc179.45
- Cpa.g.sc23.99
- Cpa.g.sc544.1
- Cpa.g.sc62.139
- Cpa.g.sc69.51

Identifier: 18.4.1.22
Parent bin: Protein modification > phosphorylation > TKL protein kinase superfamily
